Resolution of Abasic Sites (AP sites)

Organism: Schizosaccharomyces pombe
Source: Reactome R-SPO-73933; GO: base-excision repair, gap-filling (GO:0006287)

Inferred computationally, by protein orthology, from the curated human pathway; names of forms and residue numbers follow that pathway's proteins.

Evidence (PubMed): 9207062, 11440997, 19329425, 15556996, 8978692, 9804798, 11601988, 16982218, 15871698, 9214649, 15260972, 7608159, 17395641

Parent pathway: Base Excision Repair
Child pathways:
- Resolution of AP sites via the multiple-nucleotide patch replacement pathway

Participating genes (sub-pathways included) (18): cdc1, cdc17, cdc27, cdm1, dpb2, dpb3, dpb4, pcn1, pol2, pol3, rad2, rfc1, rfc2, rfc3, rfc4, rfc5, ssb2, ssb3